EMBL GEMs Sphaerochaeta pleomorpha str Grapes: 4 hydroxyphenylacetate catabolism
Organism: Sphaerochaeta pleomorpha str Grapes
3 reactions and 1 gene.
The model file names no subsystems; reactions are grouped by the subsystem or pathway that their identifiers have in BiGG, VMH, KEGG or MetaCyc, so a group may be only a fragment of its pathway.

- FADH2 + O2 + 4-Hydroxyphenylacetate => FAD + H2O + 3-4-Dihydroxyphenylacetate in the cytosol. 4 hydroxyphenylacetate 3 monooxygenase FADH2 (EC 1.14.14.9), no gene assigned.
- O2 + 3-4-Dihydroxyphenylacetate => H+ + 2-Hydroxy-5-carboxymethylmuconate-Semialdehyde in the cytosol. 3 4 dihydroxyphenylacetate 2 3 dioxygenase (EC 1.13.11.15), no gene assigned.
- H+ + 5-Carboxy-2-oxohept-3-enedioate => CO2 + 2-Hydroxyhepta-2-4-dienedioate in the cytosol. 5 carboxy 2 oxohept 3 enedioate decarboxylation, encoded by WP_014270411.1.